Molybdopterin biosynthesis in Labrenzia CP4

Genome GCF_001579905.1 (Alphaproteobacteria); 12 of 12 orthologous groups present.

- ModA, ABC-type molybdate transport system, periplasmic component (COG0725): ACP90_RS07495 (WP_062487671.1, 263 aa)
- ModB, ABC-type molybdate transport system, permease component (COG4149): ACP90_RS00175 (WP_055660401.1, 235 aa)
- ModC, ABC-type molybdate transport system, ATPase component (COG4148): ACP90_RS00170 (WP_062485757.1, 373 aa)
- MoaA, GTP 3',8-cyclase MoaA (COG2896; EC 4.1.99.22): ACP90_RS16270 (WP_031268810.1, 329 aa)
  GTP + AH2 + S-adenosyl-L-methionine = (8S)-3',8-cyclo-7,8-dihydroguanosine 5'-triphosphate + 5'-deoxyadenosine + L-methionine + A + H(+)
- MoaC, Molybdenum cofactor biosynthesis enzyme MoaC (COG0315; EC 4.6.1.17): ACP90_RS14215 (WP_055654413.1, 170 aa)
  (8S)-3',8-cyclo-7,8-dihydroguanosine 5'-triphosphate = cyclic pyranopterin phosphate + diphosphate
- MoaE, Molybdopterin synthase catalytic subunit MoaE (COG0314; EC 2.8.1.12): ACP90_RS07475 (WP_055655859.1, 153 aa)
  2 [molybdopterin-synthase sulfur-carrier protein]-C-terminal-Gly-aminoethanethioate + cyclic pyranopterin phosphate + H2O = molybdopterin + 2 [molybdopterin-synthase sulfur-carrier protein]-C-terminal Gly-Gly + 2 H(+)
- MoaD, Molybdopterin synthase sulfur carrier subunit MoaD (COG1977; EC 2.8.1.12): ACP90_RS07480 (WP_062487668.1, 83 aa)
  2 [molybdopterin-synthase sulfur-carrier protein]-C-terminal-Gly-aminoethanethioate + cyclic pyranopterin phosphate + H2O = molybdopterin + 2 [molybdopterin-synthase sulfur-carrier protein]-C-terminal Gly-Gly + 2 H(+)
- MobA, Molybdopterin-guanine dinucleotide biosynthesis protein A (COG0746; EC 2.7.7.77): ACP90_RS16310 (WP_062488946.1, 217 aa)
  Mo-molybdopterin + GTP + H(+) = Mo-molybdopterin guanine dinucleotide + diphosphate
- MobB, Molybdopterin-guanine dinucleotide biosynthesis adapter protein (COG1763): ACP90_RS16315 (WP_062488947.1, 173 aa)
- ThiF, Molybdopterin biosynthesis adenylyltransferase (COG0476; EC 2.7.7.80): ACP90_RS00560 (WP_062485931.1, 267 aa)
  [molybdopterin-synthase sulfur-carrier protein]-C-terminal Gly-Gly + ATP + H(+) = [molybdopterin-synthase sulfur-carrier protein]-C-terminal Gly-Gly-AMP + diphosphate
- MoeA, Molybdopterin Mo-transferase (COG0303; EC 2.10.1.1): ACP90_RS14210 (WP_062488700.1, 401 aa), ACP90_RS16320 (WP_062488948.1, 425 aa), ACP90_RS25485 (WP_062490788.1, 538 aa)
  adenylyl-molybdopterin + molybdate = Mo-molybdopterin + AMP + H(+)
- MoaB, Molybdopterin adenylyltransferase MoaB/MogA (COG0521; EC 2.7.7.75): ACP90_RS22655 (WP_062491892.1, 185 aa)
  molybdopterin + ATP + H(+) = adenylyl-molybdopterin + diphosphate
